Pathway: Methane metabolism - Cohnella abietis
KEGG pathway cohn00680
Organism: Cohnella abietis (Prokaryotes > Bacteria > Bacilli > Cohnella)
Derived from the reference map by orthology, which does not show that the pathway is active here.
Class: Metabolism > Energy metabolism

[Serine biosynthesis, glycerate-3P => serine (module M00020, complete in this genome)]
(1) 3-Phospho-D-glycerate => 3-Phosphonooxypyruvate. 3-Phospho-D-glycerate + NAD+ <=> 3-Phosphonooxypyruvate + NADH + H+ (R01513, EC 1.1.1.95). Catalysed by D-3-phosphoglycerate dehydrogenase / 2-oxoglutarate reductase: KCTCHS21_21510, KCTCHS21_25620, KCTCHS21_44320, KCTCHS21_48680, KCTCHS21_50140.
(2) 3-Phosphonooxypyruvate => O-Phospho-L-serine. O-Phospho-L-serine + 2-Oxoglutarate <=> 3-Phosphonooxypyruvate + L-Glutamate (R04173, EC 2.6.1.52). Catalysed by phosphoserine aminotransferase: serC (KCTCHS21_16400).
(3) O-Phospho-L-serine => L-Serine. O-Phospho-L-serine + H2O <=> L-Serine + Orthophosphate (R00582, EC 3.1.3.3). Catalysed by phosphoserine phosphatase: ysaA (KCTCHS21_30580).

[Formaldehyde assimilation, serine pathway (module M00346, partly present)]
(1) Glycine => L-Serine. 5,10-Methylenetetrahydrofolate + Glycine + H2O <=> Tetrahydrofolate + L-Serine (R00945, EC 2.1.2.1). Catalysed by glycine hydroxymethyltransferase: glyA (KCTCHS21_56350).
(2) L-Serine => Hydroxypyruvate. Reaction R00588. No gene is listed for this step.
(3) Hydroxypyruvate => D-Glycerate. D-Glycerate + NAD+ <=> Hydroxypyruvate + NADH + H+ (R01388, EC 1.1.1.29). Catalysed by glycerate dehydrogenase: serA_2 (KCTCHS21_29520).
(4) D-Glycerate => 2-Phospho-D-glycerate. Reaction R08572. No gene is listed for this step.
(5) 2-Phospho-D-glycerate <=> Phosphoenolpyruvate. 2-Phospho-D-glycerate <=> Phosphoenolpyruvate + H2O (R00658, EC 4.2.1.11). Catalysed by enolase 1/2/3: eno (KCTCHS21_05250).
(6) Phosphoenolpyruvate => Oxaloacetate. Orthophosphate + Oxaloacetate <=> H2O + Phosphoenolpyruvate + CO2 (R00345, EC 4.1.1.31). Catalysed by phosphoenolpyruvate carboxylase: ppc (KCTCHS21_53840).
(7) Oxaloacetate => (S)-Malate. (S)-Malate + NAD+ <=> Oxaloacetate + NADH + H+ (R00342, EC 1.1.1.37). Catalysed by malate dehydrogenase: mdh (KCTCHS21_43790).
(8) (S)-Malate => L-Malyl-CoA. Reaction R01256. No gene is listed for this step.
(9) L-Malyl-CoA => Glyoxylate. Reaction R00473. No gene is listed for this step.
(10) Glyoxylate => Glycine. Reaction R00588. No gene is listed for this step.

[Formaldehyde assimilation, ribulose monophosphate pathway (module M00345, partly present)]
(1) D-Ribulose 5-phosphate + Formaldehyde <=> D-arabino-Hex-3-ulose 6-phosphate (R05338, EC 4.1.2.43). Catalysed by 3-hexulose-6-phosphate synthase: KCTCHS21_15480.
(2) D-arabino-Hex-3-ulose 6-phosphate => D-Fructose 6-phosphate. Reaction R05339. No gene is listed for this step.
(3) D-Fructose 6-phosphate => D-Fructose 1,6-bisphosphate. ATP + D-Fructose 6-phosphate <=> ADP + D-Fructose 1,6-bisphosphate (R00756, EC 2.7.1.11). Catalysed by 6-phosphofructokinase 1: pfkA (KCTCHS21_19880).
(4) D-Fructose 1,6-bisphosphate <=> D-Glyceraldehyde 3-phosphate. D-Fructose 1,6-bisphosphate <=> Glycerone phosphate + D-Glyceraldehyde 3-phosphate (R01068, EC 4.1.2.13). Catalysed by fructose-bisphosphate aldolase, class I: fda (KCTCHS21_28480); fructose-bisphosphate aldolase, class II: KCTCHS21_04770, KCTCHS21_23470.

[Further reactions]
  Acetate <=> Acetyl phosphate. ATP + Acetate <=> ADP + Acetyl phosphate (R00315, EC 2.7.2.1). Catalysed by acetate kinase: ackA (KCTCHS21_26480).
  Acetate <=> Acetyl-CoA. ATP + Acetate + CoA <=> AMP + Diphosphate + Acetyl-CoA (R00235, EC 6.2.1.1). Catalysed by acetyl-CoA synthetase: acsA (KCTCHS21_39620).
  Phosphoenolpyruvate => (2R)-O-Phospho-3-sulfolactate. (2R)-O-Phospho-3-sulfolactate <=> Sulfite + Phosphoenolpyruvate (R07476, EC 4.4.1.19). Catalysed by phosphosulfolactate synthase: KCTCHS21_24650.
  (2R)-3-Sulfolactate => 3-Sulfopyruvate. (2R)-3-Sulfolactate + NAD+ <=> 3-Sulfopyruvate + NADH + H+ (R07136, EC 1.1.1.37). Catalysed by malate dehydrogenase: mdh.
  D-Fructose 1,6-bisphosphate => D-Fructose 6-phosphate. D-Fructose 1,6-bisphosphate + H2O <=> D-Fructose 6-phosphate + Orthophosphate (R00762, EC 3.1.3.11). Catalysed by fructose-1,6-bisphosphatase II: fbp (KCTCHS21_31250).
  L-Serine => 5,10-Methylenetetrahydromethanopterin. L-Serine + 5,6,7,8-Tetrahydromethanopterin <=> 5,10-Methylenetetrahydromethanopterin + Glycine + H2O (R09099, EC 2.1.2.1). Catalysed by glycine hydroxymethyltransferase: glyA.
  2-Phospho-D-glycerate <=> 3-Phospho-D-glycerate (R01518, EC 5.4.2.11, 5.4.2.12). Catalysed by 2,3-bisphosphoglycerate-dependent phosphoglycerate mutase: pgm (KCTCHS21_52720); 2,3-bisphosphoglycerate-independent phosphoglycerate mutase: gpmI (KCTCHS21_05240); 2,3-bisphosphoglycerate-dependent phosphoglycerate mutase: KCTCHS21_26160.
  Acetyl-CoA => Pyruvate. 2 Reduced ferredoxin + Acetyl-CoA + CO2 + 2 H+ <=> 2 Oxidized ferredoxin + Pyruvate + CoA (R01196, EC 1.2.7.1). Catalysed by pyruvate ferredoxin oxidoreductase alpha subunit: KCTCHS21_30990; pyruvate ferredoxin oxidoreductase gamma subunit: KCTCHS21_30980.

[Modules complete in this genome]
  Serine biosynthesis, glycerate-3P => serine (M00020)
